Clusters of the STRING functional association network
Organism: Yersinia ruckeri

Cilium: fliZ, fliA, AKA37559.1, fliC2_2, fliC2_3, fliD, fliS, fliE1, fliF, fliG, fliH, fliI, fliJ, fliK, fliL, fliM, fliN, fliO, fliP, fliQ, fliR, flgL, flgK, flgJ, flgI, flgH, flgG, flgF, flgE, flgD, flgC, flgB, flgA, flgM, flgN, flhA, flhB
Cilium: fliC2_3, fliD, fliS, fliE1, fliF, fliG, fliH, fliI, fliJ, fliK, fliL, fliM, fliN, fliO, fliP, fliQ, fliR, flgL, flgK, flgJ, flgI, flgH, flgG, flgF, flgE, flgD, flgC, flgB, flgA, flhA, flhB
Bacterial-type flagellum basal body, and Bacterial-type flagellum organization: fliE1, fliF, fliG, fliH, fliI, fliJ, fliK, fliL, fliM, fliN, fliO, fliP, fliQ, fliR, flgJ, flgI, flgH, flgG, flgF, flgE, flgD, flgC, flgB, flgA, flhA, flhB
Bacterial-type flagellum organization, and Flagellar rotation: fliG, fliH, fliI, fliJ, fliK, fliL, fliM, fliN, fliO, fliP, fliQ, fliR, flhA, flhB
Chemotaxis, and Bacterial-type flagellum hook: fliJ, fliK, fliL, fliM, fliO
Mixed, incl. RNA helicase activity, and S1 domain: rne, rnd, AKA39873.1, dbpA, tmcA, rbaB, AKA38035.1, rhlB, menG, rph, ppiA, rnr, rrmJ, pnp, deaD, pcnB, AKA39293.1, ppiB, srmB1, rpsA
Bacterial flagellum protein export, and Bacterial export protein family 3: fliP, fliQ, fliR, flhA, flhB
Mixed, incl. DEAD/DEAH box helicase domain, and Peptidyl-proline modification: rnd, AKA39873.1, tmcA, AKA38035.1, rph, ppiA, rnr, deaD, AKA39293.1, ppiB, srmB1, rpsA
Bacterial-type flagellum basal body, rod, and Flagellar hook-basal body protein, FlgE/F/G: fliE1, fliF, flgI, flgH, flgG, flgF, flgE, flgD, flgC, flgB
Flagellar basal body rod protein, conserved site, and Cytoskeletal motor activity: fliE1, flgG, flgD, flgC, flgB
RNA helicase activity, and Peptidyl-proline modification: AKA39873.1, AKA38035.1, ppiA, deaD, AKA39293.1, ppiB, srmB1
Bacterial-type flagellum hook, and Flagellin, C-terminal domain: fliC2_3, fliD, fliS, flgL, flgK
Taxis: cheZ, cheY_2, cheB, cheR, tap_3, cheD, cheW, cheA, trg_2, trg_1
CheW-like domain, and Protein-glutamine glutaminase activity: cheB, cheR, cheD, cheW, cheA
Cellulose metabolic process, and Protein of unknown function DUF3131: AKA38809.1, AKA38810.1, AKA38811.1, AKA38812.1, AKA38813.1, bcsA, bcsB_1, bcsZ, bcsC, dctA_2, AKA40044.1, AKA39558.1, cheY_1, AKA39560.1, AKA39562.1, bcsA_1, AKA39564.1, AKA40045.1, AKA40046.1, csxA
Protein of unknown function DUF3131, and Cellulose synthase activity: AKA40044.1, bcsA_1, AKA39564.1, AKA40045.1, AKA40046.1, csxA
Cellulose metabolic process: AKA38809.1, AKA38810.1, AKA38811.1, AKA38812.1, AKA38813.1, bcsA, bcsB_1, bcsZ, bcsC, dctA_2
Cellulose biosynthesis, and Glucan catabolic process: AKA38813.1, bcsA, bcsB_1, bcsZ, bcsC
Mixed, incl. Protein secretion by the type III secretion system, and Type III secretion, needle-protein-like superfamily: ysaH, AKA39337.1, AKA39338.1, AKA39339.1, ysaJ, ysaI, AKA39342.1, prgH, ysaE, ysaC, ysaW, ysaV, ysaK, ysaN, AKA39350.1, AKA39351.1, ysaQ, spaP, ysaS, ysaT, ysaU, sycA
Mixed, incl. Protein secretion by the type III secretion system, and Protein secretion: ysaH, ysaJ, ysaI, prgH, ysaE, ysaC, ysaW, ysaV, ysaK, ysaN, AKA39350.1, AKA39351.1, ysaQ, spaP, ysaS, ysaT, ysaU
Mixed, incl. Protein secretion by the type III secretion system, and Palmitate: ysaJ, ysaE, ysaC, ysaW, ysaV, ysaN, ysaQ, spaP, ysaS, ysaT, ysaU
Mixed, incl. Palmitate, and FliP family: ysaJ, ysaV, spaP, ysaS, ysaT
Exoribonuclease activity, and AAA domain: rnd, tmcA, rph, rnr, rpsA
Regulation of nitrogen utilization, and Protein autophosphorylation: glnB, glnD, glnL, glnG, glnK, amtB_2
Mixed, incl. PilZ domain, and Peptidase S49: sppA_1, topB, AKA37149.1, ycgR, AKA40027.1
Mixed, incl. Bacterial nucleoid, and Antibiotic catabolic process: AKA38517.1, AKA38518.1, cof_2, AKA39506.1, AKA39507.1, AKA39508.1, basR_1, basS_1, ybaB, recR
Two-component regulatory system, and Receptor: AKA39506.1, AKA39507.1, AKA39508.1, basR_1, basS_1
Mixed, incl. Cellular response to virus, and Sigma-54 interaction domain, ATP-binding site 2: yccU, tyrR, ycjF, ycjX, AKA39877.1, pspC, pspB, pspA, pspF, glnF, pspG, dus_2, zur
Cellular response to virus, and Kinase activity: ycjF, ycjX, AKA39877.1, pspC, pspB, pspA
Mixed, incl. Type II secretion system (T2SS), protein F, and Regulation of cell death: AKA38254.1, flp, tadV, rcpC, rcpA, rcpBR, tadZ, AKA38261.1, tadB, tadC, AKA38264.1, tadE, tadF
Mixed, incl. Type II secretion system (T2SS), protein F, and Regulation of cell death: rcpC, rcpA, tadZ, AKA38261.1, tadB, tadC, tadE
mRNA metabolic process, and RNA helicase, DEAD-box type, Q motif: rne, rbaB, rhlB, menG, pnp, pcnB
Mixed, incl. Potassium ion transport, and Purine nucleobase transport: dtpT, zntB, kch, mscS, yrbG, nhaP, yjcD, trkH, trkD, purP, kfoC, yheS_2, ywrO, kefB, AKA38911.1, slyD, mscL, trkA, rosB, AKA39618.1, kdpE, kdpD, kdpC, kdpB, kdpA, kdpF
Potassium ion transport, and Ion channel: dtpT, kch, trkH, trkD, kfoC, yheS_2, ywrO, kefB, AKA38911.1, slyD, mscL, trkA, rosB, AKA39618.1, kdpE, kdpD, kdpC, kdpB, kdpA, kdpF
Potassium transport, and Ion channel: dtpT, kch, trkH, trkD, mscL, trkA, rosB, AKA39618.1, kdpE, kdpD, kdpC, kdpB, kdpA, kdpF
TrkA-N domain, and Chloride transport: kch, trkH, trkD, trkA, rosB
P-type potassium transmembrane transporter activity, and Ion channel: kdpE, kdpD, kdpC, kdpB, kdpA, kdpF
Mixed, incl. K+/H+ exchanger, and Flavodoxin-like fold: kfoC, yheS_2, ywrO, kefB, AKA38911.1, slyD
Mixed, incl. Purine nucleobase transport, and CorA, cytoplasmic domain: zntB, mscS, yrbG, nhaP, yjcD, purP
Mixed, incl. Protein secretion by the type II secretion system, and Bacterial secretion system: yhdE_1, recD, recB, ptr, recC, AKA39936.1, AKA38137.1, AKA38138.1, AKA38139.1, AKA38140.1, AKA38158.1, AKA38159.1, AKA38160.1, xcpW, hofG2, pulG, hofF, epsE_1, outD, AKA38166.1, AKA38167.1, yggR, comM, radC, AKA38855.1, AKA38875.1, AKA38876.1, AKA38877.1, AKA38878.1, hofQ, smf, hofC, hofB, pilE, yst1S, yst1O, yst1M, yst1L, yst1K, yst1J, yst1I, yst1H, yst1G, yst1F, yst1E, pulD, yst1C, AKA39375.1, AKA39485.1, AKA39833.1
